Methylglyoxal Metabolism in Nocardia cyriacigeorgica GUH 2
Subsystem of EMBL GEMs Nocardia cyriacigeorgica GUH 2, a genome-scale metabolic model of Nocardia cyriacigeorgica GUH 2. It holds 6 reactions and 9 genes.
The model file names no subsystems; reactions are grouped by the subsystem or pathway that their identifiers have in BiGG, VMH, KEGG or MetaCyc, so a group may be only a fragment of its pathway.

- H+ + D-Lactaldehyde + NADH ⇌ (R)-Propane-1,2-diol + NAD+ in the cytosol. Lacaldehyde reductase (R-propane-1,2-diol forming) (EC 1.1.1.77), no gene assigned.
- Dihydroxyacetone phosphate → Methylglyoxal + Phosphate in the cytosol. Methylglyoxal synthase (EC 4.2.3.3), encoded by WP_014349671.1 (can also be spontaneous).
- H+ + Methylglyoxal + NADPH → Acetol + NADP+ in the cytosol. Aldose reductase (methylglyoxal) (EC 1.1.1.-), encoded by WP_014353125.1 or WP_048832737.1.
- H+ + Methylglyoxal + NADPH → L-Lactaldehyde + NADP+ in the cytosol. L-Lactaldehyde:NADP+ 1-oxidoreductase (EC 1.2.1.49), encoded by WP_014351428.1.
- Reduced glutathione + Methylglyoxal → (R)-S-Lactoylglutathione in the cytosol. Lactoylglutathione lyase (EC 4.4.1.5), encoded by WP_014351942.1 or WP_014352806.1.
- H2O + (R)-S-Lactoylglutathione → Reduced glutathione + H+ + D-Lactate in the cytosol. Hydroxyacylglutathione hydrolase (EC 3.1.2.6), encoded by WP_014348618.1 or WP_014350063.1 or WP_014352607.1.